EMBL GEMs Corynebacterium cystitidis DSM 20524: 4 hydroxyphenylacetate catabolism
Organism: Corynebacterium cystitidis DSM 20524
6 reactions and 1 gene.
The model file names no subsystems; reactions are grouped by the subsystem or pathway that their identifiers have in BiGG, VMH, KEGG or MetaCyc, so a group may be only a fragment of its pathway.

1. 4 hydroxyphenylacetate 3 monooxygenase FADH2, EC 1.14.14.9
   FADH2 + O2 + 4-Hydroxyphenylacetate => FAD + H2O + 3-4-Dihydroxyphenylacetate  (cytosol)

2. 3 4 dihydroxyphenylacetate 2 3 dioxygenase, EC 1.13.11.15
   O2 + 3-4-Dihydroxyphenylacetate => H+ + 2-Hydroxy-5-carboxymethylmuconate-Semialdehyde  (cytosol)

3. 5 carboxymethyl 2 hydroxymuconate delta isomerase, EC 5.3.3.10
   5-Carboxymethyl-2-hydroxymuconate => 5-Carboxy-2-oxohept-3-enedioate  (cytosol)

4. 5 carboxy 2 oxohept 3 enedioate decarboxylation
   H+ + 5-Carboxy-2-oxohept-3-enedioate => CO2 + 2-Hydroxyhepta-2-4-dienedioate  (cytosol)
   Genes: WP_092258528.1

5. 2hh24dd hydratase
   H2O + 2-Hydroxyhepta-2-4-dienedioate => 4-Hydroxy-2-ketopimelate  (cytosol)

6. 4h2kpi Lyase, EC 4.1.2.52
   4-Hydroxy-2-ketopimelate => Pyruvate + Succinic semialdehyde  (cytosol)